Purine nucleoside salvage in Mycolicibacterium celeriflavum

Class: Purine metabolism. Proteins placed by automatic annotation (unreviewed entries).

Member: purine-nucleoside phosphorylase (EC 2.4.2.1). Genes: punA (MCEL_21090, A0A1X0C2B1)
  a purine 2'-deoxy-D-ribonucleoside + phosphate = a purine nucleobase + 2-deoxy-alpha-D-ribose 1-phosphate [RHEA:36431]
